EMBL GEMs Aromatoleum aromaticum EbN1: Inorganic Ion Transport and Metabolism
Organism: Aromatoleum aromaticum EbN1
39 reactions and 24 genes.
The model file names no subsystems; reactions are grouped by the subsystem or pathway that their identifiers have in BiGG, VMH, KEGG or MetaCyc, so a group may be only a fragment of its pathway.

reaction | equation | compartment | EC | gene rule | PMID
Chloride transport out via proton antiport (2:1) (periplasm) | H+ [cytosol] + 2 Chloride [periplasm] -> 2 Chloride [cytosol] + H+ [periplasm] | several | - | WP_011238573.1 | -
23dhbsz3  Fe III import | H+ [periplasm] + 2-3-dihydroxybenzoylserine trimer-Fe-III [extracellular space] -> H+ [cytosol] + 2-3-dihydroxybenzoylserine trimer-Fe-III [periplasm] | several | - | - | -
23dhbsz3 Fe III transport via ABC system periplasm | ATP [cytosol] + H2O [cytosol] + 2-3-dihydroxybenzoylserine trimer-Fe-III [periplasm] -> ADP [cytosol] + H+ [cytosol] + Phosphate [cytosol] + 2-3-dihydroxybenzoylserine trimer-Fe-III [cytosol] | several | - | - | -
Fe3dhbzs3 Fe III reduction and offloading | Reduced riboflavin + 2 2-3-dihydroxybenzoylserine trimer-Fe-III -> 2 Fe2+ + 2 H+ + Riboflavin + 2 2-3-dihydroxybenzoylserine trimer | cytosol | - | - | -
23DHBS polymer hydrolase | H2O + 2-3-dihydroxybenzoylserine trimer -> 2,3-dihydroxybenzoylserine + 2-3-dihydroxybenzoylserine dimer | cytosol | - | - | -
23DHBS polymer hydrolase | H2O + 2-3-dihydroxybenzoylserine dimer -> 2 2,3-dihydroxybenzoylserine | cytosol | - | - | -
Iron (Fe+2) transport out via proton antiport (periplasm) | Fe2+ [cytosol] + H+ [periplasm] -> H+ [cytosol] + Fe2+ [periplasm] | several | - | WP_041647208.1 | -
Iron (II) transport via ABC system (periplasm) | ATP [cytosol] + H2O [cytosol] + Fe2+ [periplasm] -> ADP [cytosol] + Fe2+ [cytosol] + H+ [cytosol] + Phosphate [cytosol] | several | - | WP_011238821.1 or WP_011238949.1 | -
Iron (+2) transport in via permease (no H+) | Fe2+ [periplasm] -> Fe2+ [cytosol] | several | - | WP_011238375.1 | -
Enterobactin hydrolase | H2O [cytosol] + Enterochelin [periplasm] -> 2-3-dihydroxybenzoylserine trimer [periplasm] | several | - | - | -
23dhbsz secretion | 2-3-dihydroxybenzoylserine trimer [periplasm] -> 2-3-dihydroxybenzoylserine trimer [extracellular space] | several | - | - | -
FMNH2-dependent monooxygenase (methanesulfonate) | Reduced FMN + Methanesulfonate + O2 -> Formaldehyde + FMN + H+ + H2O + Sulfite | cytosol | 1.14.14.5 | - | -
Iron (III) transport via ABC system (periplasm to cytoplasm) | ATP [cytosol] + H2O [cytosol] + Fe3+ [periplasm] -> ADP [cytosol] + Fe3+ [cytosol] + H+ [cytosol] + Phosphate [cytosol] | several | 3.6.3.30 | WP_011236555.1 and WP_011238592.1 and WP_011238606.1 | -
Magnesium (Mg+2) ABC transporter (ubtake, periplasm) | ATP [cytosol] + H2O [cytosol] + Magnesium [periplasm] -> ADP [cytosol] + H+ [cytosol] + Magnesium [cytosol] + Phosphate [cytosol] | several | 3.6.3.2 | WP_011238159.1 or WP_011239696.1 or WP_041645814.1 | -
Molybdate transport via ABC system (periplasm) | ATP [cytosol] + H2O [cytosol] + Molybdate [periplasm] -> ADP [cytosol] + H+ [cytosol] + Molybdate [cytosol] + Phosphate [cytosol] | several | 3.6.3.29 | WP_011239327.1 and WP_011239328.1 and WP_011239329.1 and WP_011239330.1 | -
Sodium transport out via proton antiport (cytoplasm to periplasm) | Sodium [cytosol] + H+ [periplasm] -> H+ [cytosol] + Sodium [periplasm] | several | - | WP_011236889.1 | -
Ammonia reversible transport (periplasm) | Ammonium [periplasm] <-> Ammonium [cytosol] | several | - | WP_011237607.1 (can also be spontaneous) | -
Nickle (Ni+2) transport out via proton antiport (periplasm) | Nickel [cytosol] + H+ [periplasm] -> H+ [cytosol] + Nickel [periplasm] | several | - | WP_011238564.1 or WP_041647208.1 | -
NO transport (diffusion) | Nitric oxide [periplasm] <-> Nitric oxide [cytosol] | several | - | none (spontaneous) | -
O2 transport via diffusion (periplasm) | O2 [periplasm] <-> O2 [cytosol] | several | - | none (spontaneous) | -
Salmochelin S4 Fe III transport via ABC system periplasm | ATP [cytosol] + H2O [cytosol] + Salmochelin-S4-Fe-III [periplasm] -> ADP [cytosol] + H+ [cytosol] + Phosphate [cytosol] + Salmochelin-S4-Fe-III [cytosol] | several | - | - | -
Salmochelin S4 Fe III reduction Fe III unloading | Reduced riboflavin + 2 Salmochelin-S4-Fe-III -> 2 Fe2+ + 2 H+ + Riboflavin + 2 Salmochelin-S4 | cytosol | - | - | -
Salmochelin S4 transport secretion periplasm | H+ [periplasm] + Salmochelin-S4 [periplasm] -> H+ [cytosol] + Salmochelin-S4 [extracellular space] | several | - | - | -
Sulfate transport via ABC system (periplasm) | ATP [cytosol] + H2O [cytosol] + Sulfate [periplasm] -> ADP [cytosol] + H+ [cytosol] + Phosphate [cytosol] + Sulfate [cytosol] | several | 3.6.3.25 | WP_011239327.1 and WP_011239328.1 and WP_011239329.1 and WP_011239330.1 | -
Thiosulfate transport via ABC system (periplasm) | ATP [cytosol] + H2O [cytosol] + Thiosulfate [periplasm] -> ADP [cytosol] + H+ [cytosol] + Phosphate [cytosol] + Thiosulfate [cytosol] | several | 3.6.3.25 | WP_011239327.1 and WP_011239328.1 and WP_011239329.1 and WP_011239330.1 | -
Cadmium (Cd+2) transport out via proton antiport (periplasm) | Cadmium [cytosol] + H+ [periplasm] -> H+ [cytosol] + Cadmium [periplasm] | several | - | WP_011238564.1 or WP_041647208.1 | -
Cadmium (+2) transport in via permease (no H+) | Cadmium [periplasm] -> Cadmium [cytosol] | several | - | WP_011238375.1 | -
Cobalt (Co+2) transport out via proton antiport (periplasm) | Co2+ [cytosol] + H+ [periplasm] -> H+ [cytosol] + Co2+ [periplasm] | several | - | WP_011238564.1 or WP_041647208.1 | -
Cobalt transport in via permease (no H+) | Co2+ [periplasm] -> Co2+ [cytosol] | several | - | WP_011238375.1 | -
Copper (Cu+2) ABC transporter (periplasm) | ATP [cytosol] + Cu2+ [cytosol] + H2O [cytosol] -> ADP [cytosol] + H+ [cytosol] + Phosphate [cytosol] + Cu2+ [periplasm] | several | 3.6.3.4 | WP_011238736.1 | -
Copper transport in via permease (no H+) | Cu2+ [periplasm] -> Cu2+ [cytosol] | several | - | WP_011238375.1 | -
Potassium transport in via proton symport (periplasm) | H+ [periplasm] + Potassium [periplasm] -> H+ [cytosol] + Potassium [cytosol] | several | - | WP_011237425.1 or WP_011237864.1 or (WP_011237424.1 and WP_011237425.1) | -
Potassium transport out via proton antiport (periplasm) | Potassium [cytosol] + H+ [periplasm] -> H+ [cytosol] + Potassium [periplasm] | several | - | WP_011236562.1 or WP_011236889.1 | -
Manganese (Mn+2) transport out via proton antiport (periplasm) | Mn2+ [cytosol] + H+ [periplasm] -> H+ [cytosol] + Mn2+ [periplasm] | several | - | WP_011238564.1 or WP_041647208.1 | -
Manganese transport in via permease (no H+) | Mn2+ [periplasm] -> Mn2+ [cytosol] | several | - | WP_011238375.1 | -
Nitrite transport in via proton symport, reversible (periplasm) | H+ [periplasm] + Nitrite [periplasm] <-> H+ [cytosol] + Nitrite [cytosol] | several | - | WP_085938685.1 | -
Nitrate transport in via nitrite antiport (periplasm) | Nitrite [cytosol] + Nitrate [periplasm] -> Nitrate [cytosol] + Nitrite [periplasm] | several | - | WP_085938685.1 | -
Zinc (Zn+2) transport out via proton antiport (periplasm) | Zinc [cytosol] + H+ [periplasm] -> H+ [cytosol] + Zinc [periplasm] | several | - | WP_011238564.1 or WP_041647208.1 | -
Zinc transport in via permease (no H+) | Zinc [periplasm] -> Zinc [cytosol] | several | - | WP_011238375.1 | -